Cornified envelope formation - Paremcibacter congregatus
KEGG pathway ecog04382
Organism: Paremcibacter congregatus (Prokaryotes > Bacteria > Alphaproteobacteria > Paremcibacter)
Genes are placed on KEGG's reference pathway by orthology. The organism may not use every step.
Class: Organismal Systems > Development and regeneration

Genes:
- FIV45_09695: aminotransferase class I/II-fold pyridoxal phosphate-dependent enzyme [K00654; EC 2.3.1.50]
- hutH (FIV45_00580): histidine ammonia-lyase [K01745; EC 4.3.1.3]
